# Lipoic acid metabolism - Staphylococcus nepalensis
KEGG pathway snl00785
Organism: Staphylococcus nepalensis (Prokaryotes > Bacteria > Bacilli > Staphylococcus)
Derived from the reference map by orthology, which does not show that the pathway is active here.
Class: Metabolism > Metabolism of cofactors and vitamins

Glycine cleavage system (module M00621, complete in this genome)
Step 1: Glycine + Lipoylprotein <=> [Protein]-S8-aminomethyldihydrolipoyllysine + CO2 (R03425, EC 1.4.4.2). Catalysed by glycine cleavage system P protein (glycine dehydrogenase) subunit 1: BJD96_06670; glycine cleavage system P protein (glycine dehydrogenase) subunit 2: BJD96_06675.
Step 2: [Protein]-S8-aminomethyldihydrolipoyllysine + Tetrahydrofolate <=> Dihydrolipoylprotein + 5,10-Methylenetetrahydrofolate + Ammonia (R04125, EC 2.1.2.10). Catalysed by glycine cleavage system T protein (aminomethyltransferase): BJD96_06665.
Step 3: Dihydrolipoylprotein <=> Lipoylprotein. Dihydrolipoylprotein + NAD+ <=> Lipoylprotein + NADH + H+ (R03815, EC 1.8.1.4). Catalysed by dihydrolipoyl dehydrogenase: BJD96_06760, BJD96_09445.
Step 4: From the substrate of step 2: Glycine + Tetrahydrofolate => Ammonia + 5,10-Methylenetetrahydrofolate. Glycine + Tetrahydrofolate + NAD+ <=> 5,10-Methylenetetrahydrofolate + Ammonia + CO2 + NADH + H+ (R01221, EC 1.4.1.27). Catalysed by glycine cleavage system P protein (glycine dehydrogenase) subunit 1: BJD96_06670; glycine cleavage system P protein (glycine dehydrogenase) subunit 2: BJD96_06675; dihydrolipoyl dehydrogenase: BJD96_06760, BJD96_09445; glycine cleavage system T protein (aminomethyltransferase): BJD96_06665.

Lipoic acid biosynthesis, animals and bacteria, octanoyl-ACP => dihydrolipoyl-H => dihydrolipoyl-E2 (module M00883, complete in this genome)
Step 1: Octanoyl-[acp] => [Glycine cleavage system H]-N6-octanoyl-L-lysine. Octanoyl-[acp] + Glycine cleavage system H <=> [Glycine cleavage system H]-N6-octanoyl-L-lysine + Acyl-carrier protein (R12428, EC 2.3.1.181). Catalysed by lipoyl(octanoyl) transferase: BJD96_06685.
Step 2: [Glycine cleavage system H]-N6-octanoyl-L-lysine => Dihydrolipoylprotein. [Glycine cleavage system H]-N6-octanoyl-L-lysine + [Fe-S] cluster scaffold protein carrying a [4Fe-4S]2+ cluster + 2 S-Adenosyl-L-methionine + 2 Reduced [2Fe-2S] ferredoxin + 8 H+ <=> Dihydrolipoylprotein + [Fe-S] cluster scaffold protein + 2 Hydrogen sulfide + 4 Fe2+ + 2 L-Methionine + 2 5'-Deoxyadenosine + 2 Oxidized [2Fe-2S] ferredoxin (R12424, EC 2.8.1.8). Catalysed by lipoyl synthase: BJD96_10235.
Step 3: Dihydrolipoylprotein => Enzyme N6-(dihydrolipoyl)lysine. Dihydrolipoylprotein + Lipoyl-carrier protein E2 <=> Glycine cleavage system H + Enzyme N6-(dihydrolipoyl)lysine (R12432, EC 2.3.1.204). Catalysed by lipoyl-[GcvH]:protein N-lipoyltransferase: BJD96_11935.

Further reactions
- [Lipoyl-carrier protein E2]-N6-octanoyl-L-lysine => Enzyme N6-(dihydrolipoyl)lysine. [Lipoyl-carrier protein E2]-N6-octanoyl-L-lysine + [Fe-S] cluster scaffold protein carrying a [4Fe-4S]2+ cluster + 2 S-Adenosyl-L-methionine + 2 Reduced [2Fe-2S] ferredoxin + 8 H+ <=> Enzyme N6-(dihydrolipoyl)lysine + [Fe-S] cluster scaffold protein + 2 Hydrogen sulfide + 4 Fe2+ + 2 L-Methionine + 2 5'-Deoxyadenosine + 2 Oxidized [2Fe-2S] ferredoxin (R12423, EC 2.8.1.8). Catalysed by lipoyl synthase: BJD96_10235.
- Pyruvate + Thiamin diphosphate => 2-(alpha-Hydroxyethyl)thiamine diphosphate. Pyruvate + Thiamin diphosphate <=> 2-(alpha-Hydroxyethyl)thiamine diphosphate + CO2 (R00014, EC 1.2.4.1). Catalysed by pyruvate dehydrogenase E1 component subunit alpha: BJD96_09460; pyruvate dehydrogenase E1 component subunit beta: BJD96_09455.
- 2-(alpha-Hydroxyethyl)thiamine diphosphate + Enzyme N6-(lipoyl)lysine <=> [Dihydrolipoyllysine-residue acetyltransferase] S-acetyldihydrolipoyllysine + Thiamin diphosphate (R03270, EC 1.2.4.1). Catalysed by pyruvate dehydrogenase E1 component subunit alpha: BJD96_09460; pyruvate dehydrogenase E1 component subunit beta: BJD96_09455.
- Enzyme N6-(dihydrolipoyl)lysine <=> Enzyme N6-(lipoyl)lysine. Enzyme N6-(dihydrolipoyl)lysine + NAD+ <=> Enzyme N6-(lipoyl)lysine + NADH + H+ (R07618, EC 1.8.1.4). Catalysed by dihydrolipoyl dehydrogenase: BJD96_06760, BJD96_09445.
- Links Enzyme N6-(dihydrolipoyl)lysine + 2-Methylpropanoyl-CoA and [Dihydrolipoyllysine-residue (2-methylpropanoyl)transferase] S-(2-methylpropanoyl)dihydrolipoyllysine. 2-Methylpropanoyl-CoA + Enzyme N6-(dihydrolipoyl)lysine <=> CoA + [Dihydrolipoyllysine-residue (2-methylpropanoyl)transferase] S-(2-methylpropanoyl)dihydrolipoyllysine (R02662, EC 2.3.1.168). Catalysed by 2-oxoisovalerate dehydrogenase E2 component (dihydrolipoyl transacylase): BJD96_06775.
- Links Enzyme N6-(dihydrolipoyl)lysine + (S)-2-Methylbutanoyl-CoA and [Dihydrolipoyllysine-residue (2-methylpropanoyl)transferase] S-(2-methylbutanoyl)dihydrolipoyllysine. (S)-2-Methylbutanoyl-CoA + Enzyme N6-(dihydrolipoyl)lysine <=> CoA + [Dihydrolipoyllysine-residue (2-methylpropanoyl)transferase] S-(2-methylbutanoyl)dihydrolipoyllysine (R03174, EC 2.3.1.168). Catalysed by 2-oxoisovalerate dehydrogenase E2 component (dihydrolipoyl transacylase): BJD96_06775.
- Links Enzyme N6-(dihydrolipoyl)lysine + 3-Methylbutanoyl-CoA and [Dihydrolipoyllysine-residue (2-methylpropanoyl)transferase] S-(3-methylbutanoyl)dihydrolipoyllysine. 3-Methylbutanoyl-CoA + Enzyme N6-(dihydrolipoyl)lysine <=> CoA + [Dihydrolipoyllysine-residue (2-methylpropanoyl)transferase] S-(3-methylbutanoyl)dihydrolipoyllysine (R04097, EC 2.3.1.168). Catalysed by 2-oxoisovalerate dehydrogenase E2 component (dihydrolipoyl transacylase): BJD96_06775.
- 2-Oxoglutarate + Thiamin diphosphate => 3-Carboxy-1-hydroxypropyl-ThPP. 2-Oxoglutarate + Thiamin diphosphate <=> 3-Carboxy-1-hydroxypropyl-ThPP + CO2 (R00621, EC 1.2.4.2). Catalysed by 2-oxoglutarate dehydrogenase E1 component: BJD96_07195.
- 3-Carboxy-1-hydroxypropyl-ThPP + Enzyme N6-(lipoyl)lysine <=> [Dihydrolipoyllysine-residue succinyltransferase] S-succinyldihydrolipoyllysine + Thiamin diphosphate (R03316, EC 1.2.4.2). Catalysed by 2-oxoglutarate dehydrogenase E1 component: BJD96_07195.
- Links Thiamin diphosphate + 3-Methyl-2-oxobutanoic acid and 2-Methyl-1-hydroxypropyl-ThPP. 3-Methyl-2-oxobutanoic acid + Thiamin diphosphate <=> 2-Methyl-1-hydroxypropyl-ThPP + CO2 (R07599, EC 1.2.4.4). Catalysed by 2-oxoisovalerate dehydrogenase E1 component subunit alpha: BJD96_06765; 2-oxoisovalerate dehydrogenase E1 component subunit beta: BJD96_06770.
- Links 2-Methyl-1-hydroxypropyl-ThPP + Enzyme N6-(lipoyl)lysine and Thiamin diphosphate + [Dihydrolipoyllysine-residue (2-methylpropanoyl)transferase] S-(2-methylpropanoyl)dihydrolipoyllysine. 2-Methyl-1-hydroxypropyl-ThPP + Enzyme N6-(lipoyl)lysine <=> [Dihydrolipoyllysine-residue (2-methylpropanoyl)transferase] S-(2-methylpropanoyl)dihydrolipoyllysine + Thiamin diphosphate (R07600, EC 1.2.4.4). Catalysed by 2-oxoisovalerate dehydrogenase E1 component subunit alpha: BJD96_06765; 2-oxoisovalerate dehydrogenase E1 component subunit beta: BJD96_06770.
- Links Thiamin diphosphate + 4-Methyl-2-oxopentanoate and 3-Methyl-1-hydroxybutyl-ThPP. 4-Methyl-2-oxopentanoate + Thiamin diphosphate <=> 3-Methyl-1-hydroxybutyl-ThPP + CO2 (R07601, EC 1.2.4.4). Catalysed by 2-oxoisovalerate dehydrogenase E1 component subunit alpha: BJD96_06765; 2-oxoisovalerate dehydrogenase E1 component subunit beta: BJD96_06770.
- Links 3-Methyl-1-hydroxybutyl-ThPP + Enzyme N6-(lipoyl)lysine and Thiamin diphosphate + [Dihydrolipoyllysine-residue (2-methylpropanoyl)transferase] S-(3-methylbutanoyl)dihydrolipoyllysine. 3-Methyl-1-hydroxybutyl-ThPP + Enzyme N6-(lipoyl)lysine <=> [Dihydrolipoyllysine-residue (2-methylpropanoyl)transferase] S-(3-methylbutanoyl)dihydrolipoyllysine + Thiamin diphosphate (R07602, EC 1.2.4.4). Catalysed by 2-oxoisovalerate dehydrogenase E1 component subunit alpha: BJD96_06765; 2-oxoisovalerate dehydrogenase E1 component subunit beta: BJD96_06770.
- Links Thiamin diphosphate + (S)-3-Methyl-2-oxopentanoic acid and 2-Methyl-1-hydroxybutyl-ThPP. (S)-3-Methyl-2-oxopentanoic acid + Thiamin diphosphate <=> 2-Methyl-1-hydroxybutyl-ThPP + CO2 (R07603, EC 1.2.4.4). Catalysed by 2-oxoisovalerate dehydrogenase E1 component subunit alpha: BJD96_06765; 2-oxoisovalerate dehydrogenase E1 component subunit beta: BJD96_06770.
- Links 2-Methyl-1-hydroxybutyl-ThPP + Enzyme N6-(lipoyl)lysine and Thiamin diphosphate + [Dihydrolipoyllysine-residue (2-methylpropanoyl)transferase] S-(2-methylbutanoyl)dihydrolipoyllysine. 2-Methyl-1-hydroxybutyl-ThPP + Enzyme N6-(lipoyl)lysine <=> [Dihydrolipoyllysine-residue (2-methylpropanoyl)transferase] S-(2-methylbutanoyl)dihydrolipoyllysine + Thiamin diphosphate (R07604, EC 1.2.4.4). Catalysed by 2-oxoisovalerate dehydrogenase E1 component subunit alpha: BJD96_06765; 2-oxoisovalerate dehydrogenase E1 component subunit beta: BJD96_06770.
- [Dihydrolipoyllysine-residue succinyltransferase] S-glutaryldihydrolipoyllysine => Enzyme N6-(dihydrolipoyl)lysine + Glutaryl-CoA. Glutaryl-CoA + Enzyme N6-(dihydrolipoyl)lysine <=> CoA + [Dihydrolipoyllysine-residue succinyltransferase] S-glutaryldihydrolipoyllysine (R02571, EC 2.3.1.61). Catalysed by 2-oxoglutarate dehydrogenase E2 component (dihydrolipoamide succinyltransferase): BJD96_07200.
- [Dihydrolipoyllysine-residue succinyltransferase] S-succinyldihydrolipoyllysine => Succinyl-CoA + Enzyme N6-(dihydrolipoyl)lysine. Succinyl-CoA + Enzyme N6-(dihydrolipoyl)lysine <=> CoA + [Dihydrolipoyllysine-residue succinyltransferase] S-succinyldihydrolipoyllysine (R02570, EC 2.3.1.61). Catalysed by 2-oxoglutarate dehydrogenase E2 component (dihydrolipoamide succinyltransferase): BJD96_07200.
- (R)-Lipoate => Lipoyl-AMP. ATP + (R)-Lipoate <=> Diphosphate + Lipoyl-AMP (R07770, EC 6.3.1.20). Catalysed by lipoate---protein ligase: BJD96_01270, BJD96_09750.
- Octanoic acid => [Lipoyl-carrier protein E2]-N6-octanoyl-L-lysine. ATP + Octanoic acid + Lipoyl-carrier protein E2 <=> [Lipoyl-carrier protein E2]-N6-octanoyl-L-lysine + AMP + Diphosphate (R12429, EC 6.3.1.20). Catalysed by lipoate---protein ligase: BJD96_01270, BJD96_09750.
- (R)-Lipoate => Lipoylprotein. ATP + (R)-Lipoate + Glycine cleavage system H <=> Lipoylprotein + AMP + Diphosphate (R12433, EC 6.3.1.20). Catalysed by lipoate---protein ligase: BJD96_01270, BJD96_09750.
- Dihydrolipoate => Dihydrolipoyl-AMP. ATP + Dihydrolipoate <=> Dihydrolipoyl-AMP + Diphosphate (R12434). Catalysed by lipoate---protein ligase: BJD96_01270, BJD96_09750.
- (R)-Lipoate => Enzyme N6-(lipoyl)lysine. ATP + (R)-Lipoate + Lipoyl-carrier protein E2 <=> Enzyme N6-(lipoyl)lysine + AMP + Diphosphate (R12449, EC 6.3.1.20). Catalysed by lipoate---protein ligase: BJD96_01270, BJD96_09750.

Modules complete in this genome
- Glycine cleavage system (M00621)
- Lipoic acid biosynthesis, animals and bacteria, octanoyl-ACP => dihydrolipoyl-H => dihydrolipoyl-E2 (M00883)
